Organism: Ectopseudomonas oleovorans. Proteins placed by automatic annotation (unreviewed entries).

Member: cysteine desulfurase (EC 2.8.1.7). Genes: iscS (DBO86_25620, A0A2T5PD34)
  (sulfur carrier)-H + L-cysteine = (sulfur carrier)-SH + L-alanine [RHEA:43892]

Pathway: iron-sulfur cluster biosynthesis (cofactor biosynthesis) in Ectopseudomonas oleovorans.
